# Secondary metabolism

Organism: Eucalyptus grandis
Source: MapMan bin assignment (PLAZA 5.0)

Secondary metabolism > terpenoids (182):
Eucgr.B00308, Eucgr.B03832, Eucgr.C00545, Eucgr.C02165, Eucgr.C02554, Eucgr.C02920, Eucgr.D00677, Eucgr.D00678, Eucgr.D00680, Eucgr.D00869, Eucgr.D00874, Eucgr.D01103, Eucgr.D01114, Eucgr.E00416, Eucgr.E00419, Eucgr.E03571, Eucgr.E03574, Eucgr.E03603, Eucgr.E03836, Eucgr.F02214, Eucgr.F03396, Eucgr.F03400, Eucgr.F03402, Eucgr.F03403, Eucgr.F03413,
Eucgr.F04049, Eucgr.F04052, Eucgr.G00958, Eucgr.G03323, Eucgr.H00849, Eucgr.H04978, Eucgr.H05008, Eucgr.J02561, Eucgr.K00878, Eucgr.L01631, Eucgr.L01637, Eucgr.L01686, Eucgr.L02103, Eucgr.L02212, Eucgr.L02296, Eucgr.L02298, Eucgr.L02618, Eucgr.L02971, Eucgr.L03091, Eucgr.L03151, Eucgr.L03307, Eucgr.L03318, Eucgr.L03326, Eucgr.L03695, LOC104414241,
LOC104414956, LOC104415928, LOC104415929, LOC104417793, LOC104418154, LOC104418208, LOC104418340, LOC104418420, LOC104418568, LOC104418569, LOC104418810, LOC104419056, LOC104419554, LOC104419813, LOC104420041, LOC104421437, LOC104421719, LOC104422073, LOC104423240, LOC104423657, LOC104424789, LOC104424822, LOC104426794, LOC104426981, LOC104427170,
LOC104427201, LOC104427202, LOC104427205, LOC104428137, LOC104429854, LOC104429922, LOC104430294, LOC104430315, LOC104431307, LOC104432334, LOC104432572, LOC104432870, LOC104433419, LOC104433683, LOC104433723, LOC104434741, LOC104434742, LOC104435118, LOC104435673, LOC104436296, LOC104437068, LOC104437296, LOC104437774, LOC104437776, LOC104438073,
LOC104438291, LOC104438522, LOC104438867, LOC104439699, LOC104439922, LOC104440312, LOC104440342, LOC104441154, LOC104441155, LOC104441322, LOC104441723, LOC104441808, LOC104442309, LOC104442342, LOC104442649, LOC104442653, LOC104442658, LOC104442660, LOC104442740, LOC104442741, LOC104442742, LOC104442748, LOC104442750, LOC104442752, LOC104442834,
LOC104442836, LOC104443262, LOC104443666, LOC104443676, LOC104443681, LOC104443930, LOC104444277, LOC104444307, LOC104444530, LOC104445174, LOC104445481, LOC104445569, LOC104446658, LOC104447221, LOC104447370, LOC104447372, LOC104447373, LOC104447375, LOC104447392, LOC104447394, LOC104447396, LOC104447399, LOC104447805, LOC104448061, LOC104448961,
LOC104449232, LOC104449430, LOC104449431, LOC104449710, LOC104449767, LOC104449768, LOC104450191, LOC104450195, LOC104450349, LOC104450707, LOC104450711, LOC104450715, LOC104450716, LOC104452267, LOC104452268, LOC104452269, LOC104452307, LOC104453372, LOC104453451, LOC104454098, LOC104454355, LOC104454600, LOC104454639, LOC104454652, LOC104455962,
LOC104456843, LOC104456844, LOC104456925, LOC104456941, LOC108957023, LOC108957191, LOC108958990

Secondary metabolism > phenolics (119):
- Eucgr.C01022
- Eucgr.C01063
- Eucgr.D00546
- Eucgr.D00700
- Eucgr.E02976
- Eucgr.G02439
- Eucgr.G02440
- Eucgr.H00087
- Eucgr.I00446
- Eucgr.I00497
- Eucgr.I01125
- Eucgr.I02607
- Eucgr.J01808
- Eucgr.J01812
- Eucgr.K00447
- Eucgr.K01974
- Eucgr.L00688
- Eucgr.L00689
- Eucgr.L01977
- Eucgr.L02520
- Eucgr.L02670
- LOC104414173 (F-box/kelch-repeat protein At1g23390)
- LOC104414362 (chalcone synthase 1)
- LOC104414867 (2-hydroxyisoflavanone dehydratase)
- LOC104414868 (2-hydroxyisoflavanone dehydratase)
- LOC104415137 (chalcone synthase)
- LOC104417032 (F-box/kelch-repeat protein At1g23390)
- LOC104418249 (scopoletin glucosyltransferase)
- LOC104418250 (scopoletin glucosyltransferase)
- LOC104418277 (scopoletin glucosyltransferase)
- LOC104418278 (scopoletin glucosyltransferase)
- LOC104418279 (scopoletin glucosyltransferase)
- LOC104418294 (scopoletin glucosyltransferase)
- LOC104418295 (scopoletin glucosyltransferase)
- LOC104418296 (scopoletin glucosyltransferase)
- LOC104418698 (scopoletin glucosyltransferase)
- LOC104418699 (scopoletin glucosyltransferase)
- LOC104418701 (scopoletin glucosyltransferase)
- LOC104418704 (scopoletin glucosyltransferase)
- LOC104419089 (chalcone synthase 3)
- LOC104420423 (flavonoid 3'-monooxygenase)
- LOC104420432 (flavonoid 3'-monooxygenase)
- LOC104420450 (flavonoid 3'-monooxygenase)
- LOC104421103 (flavonol 3-O-glucosyltransferase UGT89B1)
- LOC104421113 (flavonol 3-O-glucosyltransferase UGT89B1)
- LOC104421458 (flavonoid 3',5'-hydroxylase 2)
- LOC104421642 (phenylalanine ammonia-lyase)
- LOC104421783 (phenylalanine ammonia-lyase)
- LOC104421835 (chalcone--flavonone isomerase)
- LOC104422307 (F-box/kelch-repeat protein At1g55270)
- LOC104422338 (trans-cinnamate 4-monooxygenase)
- LOC104422756 (naringenin,2-oxoglutarate 3-dioxygenase)
- LOC104423131 (F-box/kelch-repeat protein At1g80440)
- LOC104423132 (F-box/kelch-repeat protein At1g80440)
- LOC104423133 (F-box/kelch-repeat protein At1g80440)
- LOC104423565 (chalcone--flavonone isomerase)
- LOC104424183 (F-box/kelch-repeat protein At1g80440)
- LOC104424278 (4-coumarate--CoA ligase 2)
- LOC104424566 (protein DOWNY MILDEW RESISTANCE 6)
- LOC104425051 (3-hydroxyisobutyryl-CoA hydrolase-like protein 5)
- LOC104426102 (leucoanthocyanidin reductase)
- LOC104426103 (leucoanthocyanidin reductase)
- LOC104426874 (3-ketoacyl CoA thiolase 1, peroxisomal)
- LOC104426916 (protein DOWNY MILDEW RESISTANCE 6)
- LOC104427018 (protein DOWNY MILDEW RESISTANCE 6)
- LOC104427041 (2-alkenal reductase (NADP(+)-dependent))
- LOC104427578 (chalcone synthase 6-4)
- LOC104428733 (polyphenol oxidase, chloroplastic)
- LOC104428803 (flavonol synthase/flavanone 3-hydroxylase)
- LOC104431038 (anthocyanidin 3-O-glucosyltransferase 7-like)
- LOC104432776 (cytochrome P450 93B16)
- LOC104433307 (leucoanthocyanidin reductase)
- LOC104433784 (F-box/kelch-repeat protein At2g44130)
- LOC104433881 (flavonoid 3',5'-hydroxylase 2)
- LOC104433887 (flavonoid 3',5'-hydroxylase 2)
- LOC104434377 (flavonol 3-O-glucosyltransferase UGT89B1)
- LOC104434378 (flavonol 3-O-glucosyltransferase UGT89B1)
- LOC104436666 (F-box/kelch-repeat protein At1g55270)
- LOC104437131 (scopoletin glucosyltransferase)
- LOC104437368 (4-coumarate--CoA ligase 2)
- LOC104438154 (phenylalanine ammonia-lyase)
- LOC104438756 (flavonoid 3-O-glucosyltransferase)
- LOC104439010 (anthocyanidin 3-O-galactosyltransferase F3GT1)
- LOC104439011 (anthocyanidin 3-O-glucosyltransferase 7)
- LOC104439060 (anthocyanidin 3-O-glucosyltransferase 7)
- LOC104439063 (anthocyanidin 3-O-glucosyltransferase 7)
- LOC104439078 (anthocyanidin 3-O-glucosyltransferase 7-like)
- LOC104440940 (spermidine sinapoyl-CoA acyltransferase)
- LOC104441046 (polyphenol oxidase, chloroplastic)
- LOC104441057 (anthocyanidin reductase ((2S)-flavan-3-ol-forming))
- LOC104441153 (anthocyanidin reductase ((2S)-flavan-3-ol-forming))
- LOC104441583 (chalcone synthase)
- LOC104441585 (chalcone synthase)
- LOC104441822 (anthocyanin synthase)
- LOC104442670 (anthocyanidin 3-O-glucosyltransferase 7)
- LOC104444489 (flavonol synthase 1)
- LOC104444831 (anthocyanidin 3-O-glucosyltransferase 7)
- LOC104445126 (scopoletin glucosyltransferase)
- LOC104445127 (scopoletin glucosyltransferase)
- LOC104445141 (anthocyanidin 3-O-glucosyltransferase 7)
- LOC104445584 (cytochrome P450 93A3)
- LOC104447018 (anthocyanidin 3-O-glucosyltransferase 7)
- LOC104448070 (acetyl-CoA carboxylase 1)
- LOC104448776 (dihydroflavonol 4-reductase)
- LOC104450361 (anthocyanidin 3-O-glucosyltransferase UFGT)
- LOC104450481 (flavonol synthase/flavanone 3-hydroxylase)
- LOC104450482 (flavonol synthase/flavanone 3-hydroxylase)
- LOC104450528 (chalcone--flavonone isomerase)
- LOC104451762 (anthocyanidin 3-O-galactosyltransferase F3GT1)
- LOC104451782 (anthocyanidin 3-O-glucosyltransferase 7)
- LOC104453185 (scopoletin glucosyltransferase)
- LOC104453892 (scopoletin glucosyltransferase)
- LOC104454225 (phenylalanine ammonia-lyase)
- LOC104454226 (phenylalanine ammonia-lyase)
- LOC104454227 (phenylalanine ammonia-lyase)
- LOC104454228 (phenylalanine ammonia-lyase)
- LOC104454229 (phenylalanine ammonia-lyase)
- LOC104454954 (phenylalanine ammonia-lyase)
- LOC104456056 (3-ketoacyl-CoA thiolase 2, peroxisomal)

Secondary metabolism > betaines (1):
- LOC104435907 (choline monooxygenase, chloroplastic)

Identifier: 9
Child terms with annotated genes: Secondary metabolism > terpenoids (182); Secondary metabolism > phenolics (119); Secondary metabolism > betaines (1)
